Entner-Doudoroff pathway in Brevundimonas subvibrioides ATCC 15264

Class: Carbohydrate metabolism. Proteins placed by automatic annotation (unreviewed entries).

Member: phosphogluconate dehydratase (EC 4.2.1.12). Genes: edd (Bresu_1035, D9QNE6)
  6-phospho-D-gluconate = 2-dehydro-3-deoxy-6-phospho-D-gluconate + H2O [RHEA:17277]
